Pseudomonas syringae pv. avii

Carbohydrate-active enzymes of this genome, by CAZy family (locus or protein name [GenBank protein]).
Taxonomy ID: 663959
Lineage: cellular organisms; Bacteria; Pseudomonadati; Pseudomonadota; Gammaproteobacteria; Pseudomonadales; Pseudomonadaceae; Pseudomonas; Pseudomonas syringae group; Pseudomonas syringae group genomosp. 1; Pseudomonas syringae
Glycoside Hydrolases (GH) in 54 proteins; GlycosylTransferases (GT) in 45 proteins; Polysaccharide Lyases (PL) in 6 proteins; Carbohydrate Esterases (CE) in 2 proteins; Auxiliary Activitys (AA) in 1 proteins; Carbohydrate-Binding Modules (CBM) in 9 proteins

GH1 (2): CFBP3846_02664 (fragment) [SOS27082.1]; CFBP3846_02661 (fragment) [SOS27079.1]
GH3 (6): CFBP3846_02179 (fragment) [SOS26599.1]; CFBP3846_03577 [SOS27985.1]; CFBP3846_04292 (BglX) [SOS28686.1]; CFBP3846_02037 (NagZ) [SOS26463.1]; CFBP3846_02312 [SOS26731.1]; CFBP3846_02178 (fragment) [SOS26598.1]
GH8 (1): CFBP3846_04555 (BcsZ) [SOS28947.1]
GH13 (4): CFBP3846_02515 (GlgE) [SOS26933.1]; CFBP3846_02718 [SOS27136.1]; CFBP3846_02352 [SOS26771.1]; CFBP3846_02516 [SOS26934.1]
GH15 (2): CFBP3846_03032 [SOS27446.1]; CFBP3846_02361 [SOS26780.1]
GH17+GT2 (1): CFBP3846_04000 [SOS28395.1]
GH18+CBM12 (1): CFBP3846_05342 [SOS29709.1]
GH19 (2): CFBP3846_05031 [SOS29400.1]; CFBP3846_03620 [SOS28028.1]
GH23 (6): CFBP3846_P500014 (fragment) [SOS30957.1]; CFBP3846_01457 (MltF) [SOS25891.1]; CFBP3846_02024 [SOS26450.1]; CFBP3846_01375 [SOS25810.1]; CFBP3846_02845 [SOS27259.1]; CFBP3846_03247 [SOS27660.1]
GH23+CBM50+CBM50+CBM50 (1): CFBP3846_03597 [SOS28005.1]
GH25 (3): CFBP3846_P200048 (fragment) [SOS30638.1]; CFBP3846_00933 (fragment) [SOS25370.1]; CFBP3846_05120 [SOS29488.1]
GH28 (2): CFBP3846_03910 (PglA) [SOS28308.1]; CFBP3846_P200106 (PglA) [SOS30696.1]
GH32 (1): CFBP3846_04705 (SacA) [SOS29092.1]
GH33 (1): CFBP3846_01791 [SOS26217.1]
GH39 (2): CFBP3846_02013 [SOS26439.1]; CFBP3846_05566 [SOS29927.1]
GH68 (4): CFBP3846_01451 (Lsc1) [SOS25885.1]; CFBP3846_03198 (Lsc2) [SOS27611.1]; CFBP3846_05118 (Lsc3) [SOS29486.1]; CFBP3846_P200050 (LsC) [SOS30640.1]
GH73 (1): CFBP3846_01842 (FlgJ) [SOS26268.1]
GH77 (1): CFBP3846_02353 [SOS26772.1]
GH102 (1): CFBP3846_04559 [SOS28951.1]
GH103 (2): CFBP3846_00845 (MltB) [SOS25282.1]; CFBP3846_00851 [SOS25288.1]
GH128 (1): CFBP3846_02315 [SOS26734.1]
GH186 (2): CFBP3846_05564 (OpgD) [SOS29925.1]; CFBP3846_00498 (OpgG) [SOS24937.1]
GHnc (4): CFBP3846_P200062 [SOS30652.1]; CFBP3846_P300104 [SOS30819.1]; CFBP3846_03799 [SOS28200.1]; CFBP3846_00846 (RlpA) [SOS25283.1]
GT2 (12): CFBP3846_04557 (BcsA) [SOS28949.1]; CFBP3846_03159 (RfbN) [SOS27572.1]; CFBP3846_01312 [SOS25747.1]; CFBP3846_00562 [SOS25001.1]; CFBP3846_02095 [SOS26521.1]; CFBP3846_01846 [SOS26272.1]; CFBP3846_02099 [SOS26525.1]; CFBP3846_00499 (OpgH) [SOS24938.1]; CFBP3846_04493 [SOS28886.1]; CFBP3846_01224 (Alg8) [SOS25659.1]; CFBP3846_04500 [SOS28893.1]; CFBP3846_04485 [SOS28878.1]
GT2+GT2 (4): CFBP3846_01818 [SOS26244.1]; CFBP3846_04498 [SOS28891.1]; CFBP3846_04490 [SOS28883.1]; CFBP3846_01845 [SOS26271.1]
GT4 (10): CFBP3846_02014 [SOS26440.1]; CFBP3846_02093 [SOS26519.1]; CFBP3846_00661 (RfaG) [SOS25100.1]; CFBP3846_02092 [SOS26518.1]; CFBP3846_00669 [SOS25108.1]; CFBP3846_02012 [SOS26438.1]; CFBP3846_02666 [SOS27084.1]; CFBP3846_02011 [SOS26437.1]; CFBP3846_02094 [SOS26520.1]; CFBP3846_04407 [SOS28801.1]
GT5 (1): CFBP3846_02355 (GlgA) [SOS26774.1]
GT9 (2): CFBP3846_00660 (RfaC) [SOS25099.1]; CFBP3846_00659 (RfaF) [SOS25098.1]
GT19 (1): CFBP3846_03976 (LpxB) [SOS28371.1]
GT28 (1): CFBP3846_01142 (MurG) [SOS25577.1]
GT30 (1): CFBP3846_00682 (WaaA) [SOS25121.1]
GT35 (1): CFBP3846_00495 (GlgP) [SOS24934.1]
GT51 (4): CFBP3846_05310 (MtgA) [SOS29677.1]; CFBP3846_00821 (PbpC) [SOS25258.1]; CFBP3846_00527 (MrcA) [SOS24966.1]; CFBP3846_04605 (MrcB) [SOS28992.1]
GT73 (1): CFBP3846_02525 [SOS26943.1]
GT104 (1): CFBP3846_01650 [SOS26084.1]
GT119 (2): CFBP3846_01141 (FtsW) [SOS25576.1]; CFBP3846_00844 (MrdB) [SOS25281.1]
GT138 (1): CFBP3846_P500051 (fragment) [SOS30994.1]
GTnc (2): CFBP3846_02346 [SOS26765.1]; CFBP3846_02462 [SOS26880.1]
PL1 (2): CFBP3846_04099 [SOS28494.1]; CFBP3846_04281 [SOS28675.1]
PL3 (1): CFBP3846_01365 [SOS25800.1]
PL5 (1): CFBP3846_01218 (AlgL) [SOS25653.1]
PL7 (2): CFBP3846_00645 [SOS25084.1]; CFBP3846_03502 [SOS27910.1]
CE4 (1): CFBP3846_03551 (Cda1) [SOS27959.1]
CE11 (1): CFBP3846_01148 (LpxC) [SOS25583.1]
AA10 (1): CFBP3846_02748 [SOS27165.1]
CBM48+GH13 (3): CFBP3846_02354 [SOS26773.1]; CFBP3846_02350 (GlgX) [SOS26769.1]; CFBP3846_02517 (GlgB) [SOS26935.1]
CBM50 (4): CFBP3846_00022 [SOS24463.1]; CFBP3846_00719 [SOS25158.1]; CFBP3846_03959 [SOS28354.1]; CFBP3846_05405 [SOS29772.1]